Organism: Chenopodium quinoa
Source: MapMan bin assignment (MapMan store resource 546)

Carbon-carbon lyase (1):
aur62025155-ra

Carbon-oxygen lyase (25):
aur62001072-ra, aur62008881-ra, aur62010230-ra, aur62012662-ra, aur62014628-ra, aur62014632-ra, aur62014634-ra, aur62016947-ra, aur62020072-ra, aur62021992-ra, aur62027571-ra, aur62029248-ra, aur62031827-ra, aur62032160-ra, aur62033587-ra, aur62034001-ra, aur62034002-ra, aur62034215-ra, aur62035788-ra, aur62036548-ra, aur62037630-ra, aur62037882-ra, aur62041157-ra, aur62041160-ra, aur62044384-ra

Carbon-nitrogen lyase (17):
aur62041098-ra, aur62002335-ra, aur62040834-ra, aur62020208-ra, aur62001575-ra, aur62030346-ra, aur62026165-ra, aur62001790-ra, aur62040833-ra, aur62018874-ra, aur62028265-ra, aur62041099-ra, aur62023853-ra, aur62025260-ra, aur62026164-ra, aur62009578-ra, aur62007139-ra

Carbon-sulfur lyase (5):
aur62010540-ra, aur62016097-ra, aur62017355-ra, aur62030340-ra, aur62035045-ra

Phosphorus-oxygen lyase (1):
aur62019751-ra

MapMan bin: Enzyme classification > EC_4 lyases
Identifier: 50.4
Parent bin: Enzyme classification
Child terms with annotated genes: Enzyme classification > EC_4 lyases > EC_4.1 carbon-carbon lyase (1); Enzyme classification > EC_4 lyases > EC_4.2 carbon-oxygen lyase (25); Enzyme classification > EC_4 lyases > EC_4.3 carbon-nitrogen lyase (17); Enzyme classification > EC_4 lyases > EC_4.4 carbon-sulfur lyase (5); Enzyme classification > EC_4 lyases > EC_4.6 phosphorus-oxygen lyase (1)
